# Other glycan degradation - Pectobacterium actinidiae
KEGG pathway pacb00511
Organism: Pectobacterium actinidiae (Prokaryotes > Bacteria > Enterobacteria > Pectobacterium)
The steps and any description are KEGG's general ones. This genome's genes are matched to them by orthology.
Class: Metabolism > Glycan biosynthesis and metabolism

## Genes
* M9782_09365: beta-galactosidase [K01190; EC 3.2.1.23]
